Retinal dehydrogenase 2 (Retinal dehydrogenase 1, ALDH1A1, UniProt Q3MHL5)

Organism: Bos taurus
EC: 1.2.1.-; 1.2.1.36

Reactions catalysed
9-cis-Retinal + NAD + Water => 9-cis-Retinoic acid + NADH
Vitamin A + NAD + Water => all-trans-Retinoic acid + NADH

Function
Can convert/oxidize retinaldehyde to retinoic acid. Binds free retinal and cellular retinol-binding protein-bound retinal. May have a broader specificity and oxidize other aldehydes in vivo.